Glycosaminoglycan biosynthesis - chondroitin sulfate / dermatan sulfate - Leptosomus discolor (cuckoo roller)
KEGG pathway ldi00532
Organism: Leptosomus discolor (cuckoo roller) (Eukaryotes > Animals > Birds > other Telluraves)
Derived from the reference map by orthology, which does not show that the pathway is active here.
Class: Metabolism > Glycan biosynthesis and metabolism

[Glycosaminoglycan biosynthesis, chondroitin sulfate backbone (module M00058, complete in this genome)]
1) (Gal)2 (GlcA)1 (Xyl)1 (Ser)1 => (Gal)2 (GalNAc)1 (GlcA)1 (Xyl)1 (Ser)1. UDP-N-acetyl-D-galactosamine + G00157 <=> UDP + G00158 (R05929, EC 2.4.1.174). Catalysed by chondroitin sulfate N-acetylgalactosaminyltransferase 1/2: CSGALNACT2 (104348116), CSGALNACT1 (104343717).
2) (Gal)2 (GalNAc)1 (GlcA)1 (Xyl)1 (Ser)1 => (Gal)2 (GalNAc)1 (GlcA)2 (Xyl)1 (Ser)1. UDP-D-glucuronate + G00158 <=> UDP + G00159 (R05931, EC 2.4.1.226). Catalysed by chondroitin polymerizing factor: CHPF (104347827); chondroitin polymerizing factor 2: CHPF2 (104344688); chondroitin sulfate synthase: CHSY1 (104347467), CHSY3 (104348741).
3) (Gal)2 (GalNAc)1 (GlcA)2 (Xyl)1 (Ser)1 => (Gal)2 (GalNAc)2 (GlcA)2 (Xyl)1 (Ser)1. UDP-N-acetyl-D-galactosamine + G00159 <=> UDP + G00160 (R05932, EC 2.4.1.175). Catalysed by chondroitin polymerizing factor: CHPF; chondroitin sulfate synthase: CHSY1, CHSY3.

[Glycosaminoglycan biosynthesis, linkage tetrasaccharide (module M00057, partly present)]
1) [Protein]-L-serine => (Xyl)1 (Ser)1. UDP-D-xylose + [Protein]-L-serine <=> UDP + G00154 (R05925, EC 2.4.2.26). Catalysed by protein xylosyltransferase: XYLT1 (104351839), XYLT2 (104343536).
2) (Xyl)1 (Ser)1 => (Gal)1 (Xyl)1 (Ser)1. UDP-D-galactose + G00154 <=> UDP + G00155 (R05926, EC 2.4.1.133). Catalysed by xylosylprotein 4-beta-galactosyltransferase: B4GALT7 (104341468).
3) (Gal)1 (Xyl)1 (Ser)1 => (Gal)2 (Xyl)1 (Ser)1. UDP-D-galactose + G00155 <=> UDP + G00156 (R05927, EC 2.4.1.134). Catalysed by galactosylxylosylprotein 3-beta-galactosyltransferase: B3GALT6 (104339978).
4) (Gal)2 (Xyl)1 (Ser)1 => (Gal)2 (GlcA)1 (Xyl)1 (Ser)1. Reaction R05928. No gene is listed for this step.

[Further reactions]
* Chondroitin <=> Dermatan (R04104, EC 5.1.3.19). Catalysed by chondroitin-glucuronate 5-epimerase: DSE (104343656), DSEL (104342401).

[Other genes on the map]
* CHST11 (104354061): carbohydrate sulfotransferase 11 [K01017; EC 2.8.2.5]
* CHST12 (104342074): carbohydrate sulfotransferase 12 [K04742; EC 2.8.2.5]
* CHST13 (104353521): carbohydrate sulfotransferase 11-like [K07779; EC 2.8.2.5]
* CHST3 (104347426): LOW QUALITY PROTEIN: carbohydrate sulfotransferase 3 [K01020; EC 2.8.2.17]
* CHST15 (104349823): carbohydrate sulfotransferase 15 [K08106; EC 2.8.2.33]
* CHST14 (104355045): carbohydrate sulfotransferase 14 [K08105; EC 2.8.2.35]

[Modules complete in this genome]
* Glycosaminoglycan biosynthesis, chondroitin sulfate backbone (M00058)
